Coenzyme metabolism > tetrapyrrol biosynthesis > siroheme biosynthesis > uroporphyrinogen III methyltransferase
Chara braunii, MapMan bin assignment (PLAZA 5.0)

Identifier: 7.12.3.1
Parent bin: Coenzyme metabolism > tetrapyrrol biosynthesis > siroheme biosynthesis

Genes assigned to this bin (1):
- CBR_g4488
